# Biosynthesis of various antibiotics - Streptomyces aurantiacus
KEGG pathway sgm00998
Organism: Streptomyces aurantiacus (Prokaryotes > Bacteria > Actinomycetota > Streptomyces)
Derived from the reference map by orthology, which does not show that the pathway is active here.
Class: Metabolism > Biosynthesis of other secondary metabolites

## Reactions
Anthraniloyl-CoA => 2-Methylquinolin-4-ol. Anthraniloyl-CoA + 2 Malonyl-CoA <=> 2-Methylquinolin-4-ol + 3 CO2 + 3 CoA (R12049, EC 2.3.1.-). Catalysed by acyl carrier protein: GCM10017557_02750, GCM10017557_04950, acpP (GCM10017557_57530).
L-Aspartate => (2S)-2-Nitrobutanedioate. L-Aspartate + 3 NADPH + 3 H+ + 3 Oxygen <=> (2S)-2-Nitrobutanedioate + 3 NADP+ + 4 H2O (R12907, EC 1.14.13.248). Catalysed by L-aspartate N-monooxygenase (nitrosuccinate-forming): GCM10017557_24320, GCM10017557_58080.
(2S)-2-Nitrobutanedioate => Nitrite. (2S)-2-Nitrobutanedioate <=> Fumarate + Nitrite (R12947, EC 4.3.99.5). Catalysed by nitrosuccinate lyase: GCM10017557_24330.

## Compounds on the reference map, across all species
ATP; Pyruvate; Acetyl-CoA; L-Glutamate; 2-Oxoglutarate; Oxaloacetate; L-Aspartate; FMN; L-Arginine; L-Serine; Phosphoenolpyruvate; L-Ornithine; L-Tyrosine; Malonyl-CoA; D-Fructose 6-phosphate; Nitrite; D-Glucose 6-phosphate; Anthranilate; Isopentenyl diphosphate; 3-Phospho-D-glycerate; Chorismate; Prephenate; D-Erythrose 4-phosphate; Geranylgeranyl diphosphate; L-Aspartate 4-semialdehyde; trans,trans-Farnesyl diphosphate; O-Acetyl-L-serine; O-Phospho-L-serine; 3-(4-Hydroxyphenyl)pyruvate; Puromycin; Pentalenene; Anthraniloyl-CoA; 3-Phosphonopyruvate; Phosphonoacetaldehyde; L-2,3-Diaminopropanoate; N(omega)-Hydroxyarginine; 2-Hydroxyethylphosphonate; (S)-2-Hydroxypropylphosphonate; Fosfomycin; 3'-Keto-3'-deoxy-ATP; 3'-Keto-3'-deoxy-AMP; 3'-Amino-3'-deoxy-AMP; N6,N6,O-Tridemethylpuromycin-5'-phosphate; N-Acetyl-N6,N6,O-tridemethylpuromycin-5'-phosphate; N-Acetyl-N6,O-didemethylpuromycin-5'-phosphate; N-Acetyl-O-demethylpuromycin-5'-phosphate; N-Acetyl-O-demethylpuromycin; N-Acetylpuromycin; Hydroxyurea; Cycloserine; Fumagillin; Aurachin D; 3-Amino-4-hydroxybenzoate; Kanosamine; Kanosamine 6-phosphate; Terpentetriene; Terpentedienyl diphosphate; Pentalen-13-al; Pentalenolactone F; Pentalenolactone D; 1-Deoxy-11-oxopentalenate; Neopentalenolactone D; 1-Deoxy-11beta-hydroxypentalenate; 1-Deoxypentalenate; Pentalenate; Pentalenolactone; O-Ureido-L-serine; O-Ureido-D-serine; 3-Dehydro-D-glucose 6-phosphate; L-Dihydroanticapsin; L-Anticapsin; Bacilysin; 3-[(4R)-4-Hydroxycyclohexa-1,5-dien-1-yl]-2-oxopropanoate; N3-Fumaroyl-L-2,3-diaminopropanoate; Dapdiamide A; Dapdiamide B; Dapdiamide C; 3-{[(2E)-4-Amino-4-oxobut-2-enoyl]amino}-L-alanine; 3-[(1E,4R)-4-Hydroxycyclohex-2-en-1-ylidene]-2-oxopropanoate; (3E)-3-[(1R,5R,6S)-5-Hydroxy-7-oxabicyclo[4.1.0]heptan-2-ylidene]-2-oxopropanoate; 3-[(1R,2S,5R,6S)-5-Hydroxy-7-oxabicyclo[4.1.0]heptan-2-yl]-2-oxopropanoate; Terpentecin; Aurachin B; 4-Hydroxy-2-methyl-3-oxo-4-[(2E,6E)-farnesyl]-3,4-dihydroquinoline 1-oxide; Aurachin C; N-[(2S)-2-Amino-2-carboxyethyl]-L-glutamate; 8-Amino-8-demethylriboflavin; Roseoflavin; 8-Demethyl-8-(methylamino)riboflavin; 8-Demethyl-8-formylriboflavin 5'-phosphate; 8-Carboxy-8-demethylriboflavin 5'-phosphate; 8-Amino-8-demethylriboflavin 5'-phosphate; 2-Methylquinolin-4-ol; Aurachin B epoxide; Aurachin A; Cytidine 5'-{[hydroxy(2-hydroxyethyl)phosphonoyl]phosphate}; Cytidine 5'-({hydroxy[(S)-2-hydroxypropyl]phosphonoyl}phosphate); (2S)-2-Nitrobutanedioate; Cremeomycin; 3-Amino-2-hydroxy-4-methoxybenzoate; 3-Amino-2,4-dihydroxybenzoate; (+)-exo-beta-Bergamotene; Fumagillol; 5-Dehydrofumagillol; 5-Dehydro-6-demethoxyfumagillol; 5-Dehydro-6-demethoxy-6-hydroxyfumagillol; Prefumagillin; Dodecapentaenoyl-[acyl-carrier protein]

## Related pathways
Glycolysis / Gluconeogenesis; Citrate cycle (TCA cycle); Pentose phosphate pathway; Arginine biosynthesis; Alanine, aspartate and glutamate metabolism; Glycine, serine and threonine metabolism; Phenylalanine, tyrosine and tryptophan biosynthesis; Phosphonate and phosphinate metabolism; Terpenoid backbone biosynthesis
